Regulon: Vradi0262s00020 targets
Species: Vigna radiata
Database: PlantRegMap
Method: promoter motif matches that lie in conserved elements or pass the FunTFBS conservation filter

Targets with a functional binding site (FunTFBS) (3):
Vradi01g07510, Vradi06g14720, Vradi09g06490

Targets with a motif in a conserved element (9):
Vradi02g00720, Vradi07g08800, Vradi08g14670, Vradi07g19880, Vradi0122s00200, Vradi01g13660, Vradi05g04360, Vradi0310s00020, Vradi01g01190
